LPS core biosynthesis in Pseudohoeflea suaedae

Class: Bacterial outer membrane biogenesis. Proteins placed by automatic annotation (unreviewed entries).

Member: lipid IVA 3-deoxy-D-manno-octulosonic acid transferase (EC 2.4.99.12). Genes: E2A64_05135 (A0A4R5PNS6)
  lipid IVA (E. coli) + CMP-3-deoxy-beta-D-manno-octulosonate = alpha-Kdo-(2->6)-lipid IVA (E. coli) + CMP + H(+) [RHEA:28066]
